Inorganic nutrients metabolism

Organism: Erythranthe guttata
Source: Plant Reactome R-MGU-5368291; GO: metabolic process (GO:0008152)

Inferred computationally, by protein orthology, from the curated rice pathway; names of forms and residue numbers follow that pathway's proteins.

Part of: Metabolism and regulation
Child pathways:
- Ammonia assimilation cycle
- Cyanate degradation
- Nitrate assimilation
- Sulfate activation for sulfonation
- Response to iron deficiency

Genes (sub-pathways included) (38): Migut.A01097.1, Migut.B00559.1, Migut.B00863.1, Migut.B00968.1, Migut.B01172.1, Migut.C01185.1, Migut.D01123.1, Migut.D01194.1, Migut.E00162.1, Migut.F00171.1, Migut.F00228.1, Migut.F01004.1, Migut.G00410.1, Migut.G00494.1, Migut.H00113.1, Migut.H01657.1, Migut.H02226.1, Migut.J00449.1, Migut.J01029.1, Migut.J01662.1, Migut.J01717.1, Migut.J01718.1, Migut.K00103.1, Migut.K00189.1, Migut.K00683.1, Migut.K00920.1, Migut.L01417.1, Migut.L01718.1, Migut.L01784.1, Migut.M00088.1, Migut.M00090.1, Migut.M00115.1, Migut.M01510.1, Migut.N00140.1, Migut.N01375.1, Migut.N01379.1, Migut.N02568.1, Migut.O00502.1